A KEGG organism pathway
Organism: Euwallacea similis (Eukaryotes > Animals > Insects > Coleoptera)
Projected from a reference pathway through KEGG orthologs, so not all of it need apply to this organism.

## Reaction sequence 1
(1) Acetyl-[acyl-carrier protein] + Malonyl-[acyl-carrier protein] => Acetoacetyl-[acp]. Acetyl-[acyl-carrier protein] + Malonyl-[acyl-carrier protein] <=> Acetoacetyl-[acp] + CO2 + Acyl-carrier protein (R04355, EC 2.3.1.179, 2.3.1.85). Catalysed by fatty acid synthase, animal type: 136409712, FASN1 (136411840), 136412680, 136412733; 3-oxoacyl-[acyl-carrier-protein] synthase II: 136410648, 136412484.
(2) Acetoacetyl-[acp] <=> (3R)-3-Hydroxybutanoyl-[acyl-carrier protein]. (3R)-3-Hydroxybutanoyl-[acyl-carrier protein] + NADP+ <=> Acetoacetyl-[acp] + NADPH + H+ (R04533, EC 1.1.1.100, 2.3.1.85). Catalysed by 3-oxoacyl-[acyl-carrier protein] reductase: 136412673; fatty acid synthase, animal type: 136409712, FASN1, 136412680, 136412733.
(3) (3R)-3-Hydroxybutanoyl-[acyl-carrier protein] <=> But-2-enoyl-[acyl-carrier protein]. (3R)-3-Hydroxybutanoyl-[acyl-carrier protein] <=> But-2-enoyl-[acyl-carrier protein] + H2O (R04428, EC 2.3.1.85). Catalysed by fatty acid synthase, animal type: 136409712, FASN1, 136412680, 136412733.
(4) But-2-enoyl-[acyl-carrier protein] <=> Butyryl-[acp]. Butyryl-[acp] + NADP+ <=> But-2-enoyl-[acyl-carrier protein] + NADPH + H+ (R04430, EC 2.3.1.85, 1.3.1.-). Catalysed by fatty acid synthase, animal type: 136409712, FASN1, 136412680, 136412733; mitochondrial enoyl-[acyl-carrier protein] reductase / trans-2-enoyl-CoA reductase: 136419656.
(5) Butyryl-[acp] + Malonyl-[acyl-carrier protein] => 3-Oxohexanoyl-[acp]. Butyryl-[acp] + Malonyl-[acyl-carrier protein] <=> 3-Oxohexanoyl-[acp] + CO2 + Acyl-carrier protein (R04952, EC 2.3.1.179, 2.3.1.85). Catalysed by fatty acid synthase, animal type: 136409712, FASN1, 136412680, 136412733; 3-oxoacyl-[acyl-carrier-protein] synthase II: 136410648, 136412484.
(6) 3-Oxohexanoyl-[acp] <=> (3R)-3-Hydroxyhexanoyl-[acyl-carrier protein]. (3R)-3-Hydroxyhexanoyl-[acyl-carrier protein] + NADP+ <=> 3-Oxohexanoyl-[acp] + NADPH + H+ (R04953, EC 1.1.1.100, 2.3.1.85). Catalysed by 3-oxoacyl-[acyl-carrier protein] reductase: 136412673; fatty acid synthase, animal type: 136409712, FASN1, 136412680, 136412733.
(7) (3R)-3-Hydroxyhexanoyl-[acyl-carrier protein] <=> trans-Hex-2-enoyl-[acp]. (3R)-3-Hydroxyhexanoyl-[acyl-carrier protein] <=> trans-Hex-2-enoyl-[acp] + H2O (R04954, EC 2.3.1.85). Catalysed by fatty acid synthase, animal type: 136409712, FASN1, 136412680, 136412733.
(8) trans-Hex-2-enoyl-[acp] <=> Hexanoyl-[acp]. Hexanoyl-[acp] + NADP+ <=> trans-Hex-2-enoyl-[acp] + NADPH + H+ (R04956, EC 2.3.1.85, 1.3.1.-). Catalysed by fatty acid synthase, animal type: 136409712, FASN1, 136412680, 136412733; mitochondrial enoyl-[acyl-carrier protein] reductase / trans-2-enoyl-CoA reductase: 136419656.
(9) Hexanoyl-[acp] + Malonyl-[acyl-carrier protein] => 3-Oxooctanoyl-[acp]. Hexanoyl-[acp] + Malonyl-[acyl-carrier protein] <=> 3-Oxooctanoyl-[acp] + CO2 + Acyl-carrier protein (R04957, EC 2.3.1.179, 2.3.1.85). Catalysed by fatty acid synthase, animal type: 136409712, FASN1, 136412680, 136412733; 3-oxoacyl-[acyl-carrier-protein] synthase II: 136410648, 136412484.
(10) 3-Oxooctanoyl-[acp] <=> (3R)-3-Hydroxyoctanoyl-[acyl-carrier protein]. (3R)-3-Hydroxyoctanoyl-[acyl-carrier protein] + NADP+ <=> 3-Oxooctanoyl-[acp] + NADPH + H+ (R04536, EC 1.1.1.100, 2.3.1.85). Catalysed by 3-oxoacyl-[acyl-carrier protein] reductase: 136412673; fatty acid synthase, animal type: 136409712, FASN1, 136412680, 136412733.
(11) (3R)-3-Hydroxyoctanoyl-[acyl-carrier protein] <=> trans-Oct-2-enoyl-[acp]. (3R)-3-Hydroxyoctanoyl-[acyl-carrier protein] <=> trans-Oct-2-enoyl-[acp] + H2O (R04537, EC 2.3.1.85). Catalysed by fatty acid synthase, animal type: 136409712, FASN1, 136412680, 136412733.
(12) trans-Oct-2-enoyl-[acp] <=> Octanoyl-[acp]. Octanoyl-[acp] + NADP+ <=> trans-Oct-2-enoyl-[acp] + NADPH + H+ (R04959, EC 2.3.1.85, 1.3.1.-). Catalysed by fatty acid synthase, animal type: 136409712, FASN1, 136412680, 136412733; mitochondrial enoyl-[acyl-carrier protein] reductase / trans-2-enoyl-CoA reductase: 136419656.
(13) Octanoyl-[acp] + Malonyl-[acyl-carrier protein] => 3-Oxodecanoyl-[acp]. Octanoyl-[acp] + Malonyl-[acyl-carrier protein] <=> 3-Oxodecanoyl-[acp] + CO2 + Acyl-carrier protein (R04960, EC 2.3.1.179, 2.3.1.85). Catalysed by fatty acid synthase, animal type: 136409712, FASN1, 136412680, 136412733; 3-oxoacyl-[acyl-carrier-protein] synthase II: 136410648, 136412484.
(14) 3-Oxodecanoyl-[acp] <=> (3R)-3-Hydroxydecanoyl-[acyl-carrier protein]. (3R)-3-Hydroxydecanoyl-[acyl-carrier protein] + NADP+ <=> 3-Oxodecanoyl-[acp] + NADPH (R04534, EC 1.1.1.100, 2.3.1.85). Catalysed by 3-oxoacyl-[acyl-carrier protein] reductase: 136412673; fatty acid synthase, animal type: 136409712, FASN1, 136412680, 136412733.
(15) (3R)-3-Hydroxydecanoyl-[acyl-carrier protein] <=> trans-Dec-2-enoyl-[acp]. (3R)-3-Hydroxydecanoyl-[acyl-carrier protein] <=> trans-Dec-2-enoyl-[acp] + H2O (R04535, EC 2.3.1.85). Catalysed by fatty acid synthase, animal type: 136409712, FASN1, 136412680, 136412733.
(16) trans-Dec-2-enoyl-[acp] <=> Decanoyl-[acp]. Decanoyl-[acp] + NADP+ <=> trans-Dec-2-enoyl-[acp] + NADPH + H+ (R04962, EC 2.3.1.85, 1.3.1.-). Catalysed by fatty acid synthase, animal type: 136409712, FASN1, 136412680, 136412733; mitochondrial enoyl-[acyl-carrier protein] reductase / trans-2-enoyl-CoA reductase: 136419656.
(17) Decanoyl-[acp] + Malonyl-[acyl-carrier protein] => 3-Oxododecanoyl-[acp]. Decanoyl-[acp] + Malonyl-[acyl-carrier protein] <=> 3-Oxododecanoyl-[acp] + CO2 + Acyl-carrier protein (R04963, EC 2.3.1.179, 2.3.1.85). Catalysed by fatty acid synthase, animal type: 136409712, FASN1, 136412680, 136412733; 3-oxoacyl-[acyl-carrier-protein] synthase II: 136410648, 136412484.
(18) 3-Oxododecanoyl-[acp] <=> (3R)-3-Hydroxydodecanoyl-[acyl-carrier protein]. (3R)-3-Hydroxydodecanoyl-[acyl-carrier protein] + NADP+ <=> 3-Oxododecanoyl-[acp] + NADPH + H+ (R04964, EC 1.1.1.100, 2.3.1.85). Catalysed by 3-oxoacyl-[acyl-carrier protein] reductase: 136412673; fatty acid synthase, animal type: 136409712, FASN1, 136412680, 136412733.
(19) (3R)-3-Hydroxydodecanoyl-[acyl-carrier protein] <=> trans-Dodec-2-enoyl-[acp]. (3R)-3-Hydroxydodecanoyl-[acyl-carrier protein] <=> trans-Dodec-2-enoyl-[acp] + H2O (R04965, EC 2.3.1.85). Catalysed by fatty acid synthase, animal type: 136409712, FASN1, 136412680, 136412733.
(20) trans-Dodec-2-enoyl-[acp] <=> Dodecanoyl-[acyl-carrier protein]. Dodecanoyl-[acyl-carrier protein] + NADP+ <=> trans-Dodec-2-enoyl-[acp] + NADPH + H+ (R04725, EC 2.3.1.85, 1.3.1.-). Catalysed by fatty acid synthase, animal type: 136409712, FASN1, 136412680, 136412733; mitochondrial enoyl-[acyl-carrier protein] reductase / trans-2-enoyl-CoA reductase: 136419656.
(21) Dodecanoyl-[acyl-carrier protein] + Malonyl-[acyl-carrier protein] => 3-Oxotetradecanoyl-[acp]. Dodecanoyl-[acyl-carrier protein] + Malonyl-[acyl-carrier protein] <=> 3-Oxotetradecanoyl-[acp] + CO2 + Acyl-carrier protein (R04726, EC 2.3.1.179, 2.3.1.85). Catalysed by fatty acid synthase, animal type: 136409712, FASN1, 136412680, 136412733; 3-oxoacyl-[acyl-carrier-protein] synthase II: 136410648, 136412484.
(22) 3-Oxotetradecanoyl-[acp] <=> (3R)-3-Hydroxytetradecanoyl-[acyl-carrier protein]. (3R)-3-Hydroxytetradecanoyl-[acyl-carrier protein] + NADP+ <=> 3-Oxotetradecanoyl-[acp] + NADPH + H+ (R04566, EC 1.1.1.100, 2.3.1.85). Catalysed by 3-oxoacyl-[acyl-carrier protein] reductase: 136412673; fatty acid synthase, animal type: 136409712, FASN1, 136412680, 136412733.
(23) (3R)-3-Hydroxytetradecanoyl-[acyl-carrier protein] <=> trans-Tetradec-2-enoyl-[acp]. (3R)-3-Hydroxytetradecanoyl-[acyl-carrier protein] <=> trans-Tetradec-2-enoyl-[acp] + H2O (R04568, EC 2.3.1.85). Catalysed by fatty acid synthase, animal type: 136409712, FASN1, 136412680, 136412733.
(24) trans-Tetradec-2-enoyl-[acp] <=> Tetradecanoyl-[acp]. Tetradecanoyl-[acp] + NADP+ <=> trans-Tetradec-2-enoyl-[acp] + NADPH + H+ (R04967, EC 2.3.1.85, 1.3.1.-). Catalysed by fatty acid synthase, animal type: 136409712, FASN1, 136412680, 136412733; mitochondrial enoyl-[acyl-carrier protein] reductase / trans-2-enoyl-CoA reductase: 136419656.
(25) Tetradecanoyl-[acp] + Malonyl-[acyl-carrier protein] => 3-Oxohexadecanoyl-[acp]. Tetradecanoyl-[acp] + Malonyl-[acyl-carrier protein] <=> 3-Oxohexadecanoyl-[acp] + CO2 + Acyl-carrier protein (R04968, EC 2.3.1.179, 2.3.1.85). Catalysed by fatty acid synthase, animal type: 136409712, FASN1, 136412680, 136412733; 3-oxoacyl-[acyl-carrier-protein] synthase II: 136410648, 136412484.
(26) 3-Oxohexadecanoyl-[acp] <=> (3R)-3-Hydroxypalmitoyl-[acyl-carrier protein]. (3R)-3-Hydroxypalmitoyl-[acyl-carrier protein] + NADP+ <=> 3-Oxohexadecanoyl-[acp] + NADPH + H+ (R04543, EC 1.1.1.100, 2.3.1.85). Catalysed by 3-oxoacyl-[acyl-carrier protein] reductase: 136412673; fatty acid synthase, animal type: 136409712, FASN1, 136412680, 136412733.
(27) (3R)-3-Hydroxypalmitoyl-[acyl-carrier protein] <=> trans-Hexadec-2-enoyl-[acp]. (3R)-3-Hydroxypalmitoyl-[acyl-carrier protein] <=> trans-Hexadec-2-enoyl-[acp] + H2O (R04544, EC 2.3.1.85). Catalysed by fatty acid synthase, animal type: 136409712, FASN1, 136412680, 136412733.
(28) trans-Hexadec-2-enoyl-[acp] <=> Hexadecanoyl-[acp]. Hexadecanoyl-[acp] + NADP+ <=> trans-Hexadec-2-enoyl-[acp] + NADPH + H+ (R04970, EC 2.3.1.85, 1.3.1.-). Catalysed by fatty acid synthase, animal type: 136409712, FASN1, 136412680, 136412733; mitochondrial enoyl-[acyl-carrier protein] reductase / trans-2-enoyl-CoA reductase: 136419656.

## Reaction sequence 2
(1) Acetyl-CoA <=> Malonyl-CoA. ATP + Acetyl-CoA + HCO3- <=> ADP + Orthophosphate + Malonyl-CoA (R00742, EC 6.4.1.2). Catalysed by acetyl-CoA carboxylase / biotin carboxylase 1: ACC (136416540).
(2) Malonyl-CoA => Malonyl-[acyl-carrier protein]. Malonyl-CoA + Acyl-carrier protein <=> CoA + Malonyl-[acyl-carrier protein] (R01626, EC 2.3.1.39, 2.3.1.85). Catalysed by [acyl-carrier-protein] S-malonyltransferase: 136411900, 136412431; fatty acid synthase, animal type: 136409712, FASN1, 136412680, 136412733.
(3) From the substrate of step 1: Acetyl-CoA => Acetyl-[acyl-carrier protein]. Acetyl-CoA + Acyl-carrier protein <=> CoA + Acetyl-[acyl-carrier protein] (R01624, EC 2.3.1.85). Catalysed by fatty acid synthase, animal type: 136409712, FASN1, 136412680, 136412733.
(4) Acetyl-[acyl-carrier protein] + Malonyl-[acyl-carrier protein] => Acetoacetyl-[acp]. Reaction R04355 (136409712, FASN1, 136412680, 136412733, 136410648, 136412484), as in step 1 of reaction sequence 1.

## Further reactions
Hexadecanoic acid => Palmitoyl-CoA. ATP + Hexadecanoic acid + CoA <=> AMP + Palmitoyl-CoA + Diphosphate (R01280, EC 6.2.1.3). Catalysed by long-chain-fatty-acid---CoA ligase: 136417832, Acsl (136418272); long-chain-fatty-acid---CoA ligase: bgm (136409498).
Acyl-[acyl-carrier protein] + Malonyl-[acyl-carrier protein] => 3-Oxoacyl-[acyl-carrier protein]. Acyl-[acyl-carrier protein] + Malonyl-[acyl-carrier protein] <=> 3-Oxoacyl-[acyl-carrier protein] + CO2 + Acyl-carrier protein (R02768, EC 2.3.1.179). Catalysed by 3-oxoacyl-[acyl-carrier-protein] synthase II: 136410648, 136412484.
3-Oxoacyl-[acyl-carrier protein] <=> (3R)-3-Hydroxyacyl-[acyl-carrier protein]. (3R)-3-Hydroxyacyl-[acyl-carrier protein] + NADP+ <=> 3-Oxoacyl-[acyl-carrier protein] + NADPH + H+ (R02767, EC 1.1.1.100). Catalysed by 3-oxoacyl-[acyl-carrier protein] reductase: 136412673.
trans-2,3-Dehydroacyl-[acyl-carrier protein] <=> Acyl-[acyl-carrier protein]. Acyl-[acyl-carrier protein] + NADP+ <=> trans-2,3-Dehydroacyl-[acyl-carrier protein] + NADPH + H+ (R01404, EC 1.3.1.-). Catalysed by fatty acid synthase, animal type: 136409712, FASN1, 136412680, 136412733; mitochondrial enoyl-[acyl-carrier protein] reductase / trans-2-enoyl-CoA reductase: 136419656.
Hexadecanoyl-[acp] + Malonyl-[acyl-carrier protein] => 3-Oxostearoyl-[acp]. Hexadecanoyl-[acp] + Malonyl-[acyl-carrier protein] <=> 3-Oxostearoyl-[acp] + Acyl-carrier protein + CO2 (R07762, EC 2.3.1.179). Catalysed by 3-oxoacyl-[acyl-carrier-protein] synthase II: 136410648, 136412484.
3-Oxostearoyl-[acp] <=> (3R)-3-Hydroxyoctadecanoyl-[acyl-carrier protein]. 3-Oxostearoyl-[acp] + NADPH + H+ <=> (3R)-3-Hydroxyoctadecanoyl-[acyl-carrier protein] + NADP+ (R07763, EC 1.1.1.100). Catalysed by 3-oxoacyl-[acyl-carrier protein] reductase: 136412673.
Tetradecanoyl-[acp] => Tetradecanoic acid. Tetradecanoyl-[acp] + H2O <=> Acyl-carrier protein + Tetradecanoic acid (R08159, EC 3.1.2.14). Catalysed by fatty acid synthase, animal type: 136409712, FASN1, 136412680, 136412733.
Hexadecanoyl-[acp] => Hexadecanoic acid. Hexadecanoyl-[acp] + H2O <=> Acyl-carrier protein + Hexadecanoic acid (R01706, EC 2.3.1.85). Catalysed by fatty acid synthase, animal type: 136409712, FASN1, 136412680, 136412733.
Malonyl-CoA + Acetyl-CoA => Long-chain fatty acid. Acetyl-CoA + n Malonyl-CoA + 2n NADPH + 2n H+ <=> Long-chain fatty acid + n CO2 + 2n NADP+ + (n+1) CoA + n H2O (R05188, EC 2.3.1.85). Catalysed by fatty acid synthase, animal type: 136409712, FASN1, 136412680, 136412733.
Long-chain fatty acid => Long-chain acyl-CoA. ATP + Long-chain fatty acid + CoA <=> AMP + Diphosphate + Long-chain acyl-CoA (R00390, EC 6.2.1.3). Catalysed by long-chain-fatty-acid---CoA ligase: 136417832, Acsl; long-chain-fatty-acid---CoA ligase: bgm.
Malonate => Malonyl-CoA. ATP + Malonate + CoA <=> AMP + Diphosphate + Malonyl-CoA (R12300, EC 6.2.1.76, 6.2.1.-). Catalysed by malonyl-CoA/methylmalonyl-CoA synthetase: Acsf3 (136418561).

## Other genes on the map
ND-ACP (136418356): (RefSeq) acyl carrier protein, mitochondrial isoform X1 [K03955]
136417545: (3R)-3-hydroxyacyl-CoA dehydrogenase [K13370; EC 1.1.1.62, 1.1.1.239]

This pathway is Fatty acid biosynthesis - Euwallacea similis.
KEGG pathway esim00061
Class: Metabolism > Lipid metabolism

## Modules complete in this genome
beta-Oxidation, acyl-CoA synthesis (M00086)
Fatty acid biosynthesis, initiation (M00082)
Fatty acid biosynthesis, elongation (M00083)
